A KEGG organism pathway
Organism: Sphingobium indicum UT26S (Prokaryotes > Bacteria > Alphaproteobacteria > Sphingobium)
The steps and any description are KEGG's general ones. This genome's genes are matched to them by orthology.

[Reaction sequence 1]
(1) Acetyl-[acyl-carrier protein] + Malonyl-[acyl-carrier protein] => Acetoacetyl-[acp]. Acetyl-[acyl-carrier protein] + Malonyl-[acyl-carrier protein] <=> Acetoacetyl-[acp] + CO2 + Acyl-carrier protein (R04355, EC 2.3.1.179). Catalysed by 3-oxoacyl-[acyl-carrier-protein] synthase II: fabF (SJA_C1-16080).
(2) Acetoacetyl-[acp] <=> (3R)-3-Hydroxybutanoyl-[acyl-carrier protein]. (3R)-3-Hydroxybutanoyl-[acyl-carrier protein] + NADP+ <=> Acetoacetyl-[acp] + NADPH + H+ (R04533, EC 1.1.1.100). Catalysed by 3-oxoacyl-[acyl-carrier protein] reductase: SJA_C1-11920, fabG (SJA_C1-16060), SJA_C1-26960, SJA_C1-26970.
(3) (3R)-3-Hydroxybutanoyl-[acyl-carrier protein] <=> But-2-enoyl-[acyl-carrier protein]. (3R)-3-Hydroxybutanoyl-[acyl-carrier protein] <=> But-2-enoyl-[acyl-carrier protein] + H2O (R04428, EC 4.2.1.59). Catalysed by 3-hydroxyacyl-[acyl-carrier-protein] dehydratase: fabZ (SJA_C1-24060).
(4) But-2-enoyl-[acyl-carrier protein] <=> Butyryl-[acp]. Butyryl-[acp] + NAD+ <=> But-2-enoyl-[acyl-carrier protein] + NADH + H+ (R04429, EC 1.3.1.9). Catalysed by enoyl-[acyl-carrier protein] reductase I: fabI (SJA_C1-01740); enoyl-[acyl-carrier protein] reductase II: SJA_C1-24810. Alternatively: Butyryl-[acp] + NADP+ <=> But-2-enoyl-[acyl-carrier protein] + NADPH + H+ (R04430, EC 1.3.1.10). Catalysed by enoyl-[acyl-carrier protein] reductase I: fabI.
(5) Butyryl-[acp] + Malonyl-[acyl-carrier protein] => 3-Oxohexanoyl-[acp]. Butyryl-[acp] + Malonyl-[acyl-carrier protein] <=> 3-Oxohexanoyl-[acp] + CO2 + Acyl-carrier protein (R04952, EC 2.3.1.179). Catalysed by 3-oxoacyl-[acyl-carrier-protein] synthase II: fabF.
(6) 3-Oxohexanoyl-[acp] <=> (3R)-3-Hydroxyhexanoyl-[acyl-carrier protein]. (3R)-3-Hydroxyhexanoyl-[acyl-carrier protein] + NADP+ <=> 3-Oxohexanoyl-[acp] + NADPH + H+ (R04953, EC 1.1.1.100). Catalysed by 3-oxoacyl-[acyl-carrier protein] reductase: SJA_C1-11920, fabG, SJA_C1-26960, SJA_C1-26970.
(7) (3R)-3-Hydroxyhexanoyl-[acyl-carrier protein] <=> trans-Hex-2-enoyl-[acp]. (3R)-3-Hydroxyhexanoyl-[acyl-carrier protein] <=> trans-Hex-2-enoyl-[acp] + H2O (R04954, EC 4.2.1.59). Catalysed by 3-hydroxyacyl-[acyl-carrier-protein] dehydratase: fabZ.
(8) trans-Hex-2-enoyl-[acp] <=> Hexanoyl-[acp]. Hexanoyl-[acp] + NAD+ <=> trans-Hex-2-enoyl-[acp] + NADH + H+ (R04955, EC 1.3.1.9). Catalysed by enoyl-[acyl-carrier protein] reductase I: fabI; enoyl-[acyl-carrier protein] reductase II: SJA_C1-24810. Alternatively: Hexanoyl-[acp] + NADP+ <=> trans-Hex-2-enoyl-[acp] + NADPH + H+ (R04956, EC 1.3.1.10). Catalysed by enoyl-[acyl-carrier protein] reductase I: fabI.
(9) Hexanoyl-[acp] + Malonyl-[acyl-carrier protein] => 3-Oxooctanoyl-[acp]. Hexanoyl-[acp] + Malonyl-[acyl-carrier protein] <=> 3-Oxooctanoyl-[acp] + CO2 + Acyl-carrier protein (R04957, EC 2.3.1.179). Catalysed by 3-oxoacyl-[acyl-carrier-protein] synthase II: fabF.
(10) 3-Oxooctanoyl-[acp] <=> (3R)-3-Hydroxyoctanoyl-[acyl-carrier protein]. (3R)-3-Hydroxyoctanoyl-[acyl-carrier protein] + NADP+ <=> 3-Oxooctanoyl-[acp] + NADPH + H+ (R04536, EC 1.1.1.100). Catalysed by 3-oxoacyl-[acyl-carrier protein] reductase: SJA_C1-11920, fabG, SJA_C1-26960, SJA_C1-26970.
(11) (3R)-3-Hydroxyoctanoyl-[acyl-carrier protein] <=> trans-Oct-2-enoyl-[acp]. (3R)-3-Hydroxyoctanoyl-[acyl-carrier protein] <=> trans-Oct-2-enoyl-[acp] + H2O (R04537, EC 4.2.1.59). Catalysed by 3-hydroxyacyl-[acyl-carrier-protein] dehydratase: fabZ.
(12) trans-Oct-2-enoyl-[acp] <=> Octanoyl-[acp]. Octanoyl-[acp] + NAD+ <=> trans-Oct-2-enoyl-[acp] + NADH + H+ (R04958, EC 1.3.1.9). Catalysed by enoyl-[acyl-carrier protein] reductase I: fabI; enoyl-[acyl-carrier protein] reductase II: SJA_C1-24810. Alternatively: Octanoyl-[acp] + NADP+ <=> trans-Oct-2-enoyl-[acp] + NADPH + H+ (R04959, EC 1.3.1.10). Catalysed by enoyl-[acyl-carrier protein] reductase I: fabI.
(13) Octanoyl-[acp] + Malonyl-[acyl-carrier protein] => 3-Oxodecanoyl-[acp]. Octanoyl-[acp] + Malonyl-[acyl-carrier protein] <=> 3-Oxodecanoyl-[acp] + CO2 + Acyl-carrier protein (R04960, EC 2.3.1.179). Catalysed by 3-oxoacyl-[acyl-carrier-protein] synthase II: fabF.
(14) 3-Oxodecanoyl-[acp] <=> (3R)-3-Hydroxydecanoyl-[acyl-carrier protein]. (3R)-3-Hydroxydecanoyl-[acyl-carrier protein] + NADP+ <=> 3-Oxodecanoyl-[acp] + NADPH (R04534, EC 1.1.1.100). Catalysed by 3-oxoacyl-[acyl-carrier protein] reductase: SJA_C1-11920, fabG, SJA_C1-26960, SJA_C1-26970.
(15) (3R)-3-Hydroxydecanoyl-[acyl-carrier protein] <=> trans-Dec-2-enoyl-[acp]. (3R)-3-Hydroxydecanoyl-[acyl-carrier protein] <=> trans-Dec-2-enoyl-[acp] + H2O (R04535, EC 4.2.1.59). Catalysed by 3-hydroxyacyl-[acyl-carrier-protein] dehydratase: fabZ.
(16) trans-Dec-2-enoyl-[acp] <=> Decanoyl-[acp]. Decanoyl-[acp] + NAD+ <=> trans-Dec-2-enoyl-[acp] + NADH + H+ (R04961, EC 1.3.1.9). Catalysed by enoyl-[acyl-carrier protein] reductase I: fabI; enoyl-[acyl-carrier protein] reductase II: SJA_C1-24810. Alternatively: Decanoyl-[acp] + NADP+ <=> trans-Dec-2-enoyl-[acp] + NADPH + H+ (R04962, EC 1.3.1.10). Catalysed by enoyl-[acyl-carrier protein] reductase I: fabI.
(17) Decanoyl-[acp] + Malonyl-[acyl-carrier protein] => 3-Oxododecanoyl-[acp]. Decanoyl-[acp] + Malonyl-[acyl-carrier protein] <=> 3-Oxododecanoyl-[acp] + CO2 + Acyl-carrier protein (R04963, EC 2.3.1.179). Catalysed by 3-oxoacyl-[acyl-carrier-protein] synthase II: fabF.
(18) 3-Oxododecanoyl-[acp] <=> (3R)-3-Hydroxydodecanoyl-[acyl-carrier protein]. (3R)-3-Hydroxydodecanoyl-[acyl-carrier protein] + NADP+ <=> 3-Oxododecanoyl-[acp] + NADPH + H+ (R04964, EC 1.1.1.100). Catalysed by 3-oxoacyl-[acyl-carrier protein] reductase: SJA_C1-11920, fabG, SJA_C1-26960, SJA_C1-26970.
(19) (3R)-3-Hydroxydodecanoyl-[acyl-carrier protein] <=> trans-Dodec-2-enoyl-[acp]. (3R)-3-Hydroxydodecanoyl-[acyl-carrier protein] <=> trans-Dodec-2-enoyl-[acp] + H2O (R04965, EC 4.2.1.59). Catalysed by 3-hydroxyacyl-[acyl-carrier-protein] dehydratase: fabZ.
(20) trans-Dodec-2-enoyl-[acp] <=> Dodecanoyl-[acyl-carrier protein]. Dodecanoyl-[acyl-carrier protein] + NAD+ <=> trans-Dodec-2-enoyl-[acp] + NADH + H+ (R04724, EC 1.3.1.9). Catalysed by enoyl-[acyl-carrier protein] reductase I: fabI; enoyl-[acyl-carrier protein] reductase II: SJA_C1-24810. Alternatively: Dodecanoyl-[acyl-carrier protein] + NADP+ <=> trans-Dodec-2-enoyl-[acp] + NADPH + H+ (R04725, EC 1.3.1.10). Catalysed by enoyl-[acyl-carrier protein] reductase I: fabI.
(21) Dodecanoyl-[acyl-carrier protein] + Malonyl-[acyl-carrier protein] => 3-Oxotetradecanoyl-[acp]. Dodecanoyl-[acyl-carrier protein] + Malonyl-[acyl-carrier protein] <=> 3-Oxotetradecanoyl-[acp] + CO2 + Acyl-carrier protein (R04726, EC 2.3.1.179). Catalysed by 3-oxoacyl-[acyl-carrier-protein] synthase II: fabF.
(22) 3-Oxotetradecanoyl-[acp] <=> (3R)-3-Hydroxytetradecanoyl-[acyl-carrier protein]. (3R)-3-Hydroxytetradecanoyl-[acyl-carrier protein] + NADP+ <=> 3-Oxotetradecanoyl-[acp] + NADPH + H+ (R04566, EC 1.1.1.100). Catalysed by 3-oxoacyl-[acyl-carrier protein] reductase: SJA_C1-11920, fabG, SJA_C1-26960, SJA_C1-26970.
(23) (3R)-3-Hydroxytetradecanoyl-[acyl-carrier protein] <=> trans-Tetradec-2-enoyl-[acp]. (3R)-3-Hydroxytetradecanoyl-[acyl-carrier protein] <=> trans-Tetradec-2-enoyl-[acp] + H2O (R04568, EC 4.2.1.59). Catalysed by 3-hydroxyacyl-[acyl-carrier-protein] dehydratase: fabZ.
(24) trans-Tetradec-2-enoyl-[acp] <=> Tetradecanoyl-[acp]. Tetradecanoyl-[acp] + NAD+ <=> trans-Tetradec-2-enoyl-[acp] + NADH + H+ (R04966, EC 1.3.1.9). Catalysed by enoyl-[acyl-carrier protein] reductase I: fabI; enoyl-[acyl-carrier protein] reductase II: SJA_C1-24810. Alternatively: Tetradecanoyl-[acp] + NADP+ <=> trans-Tetradec-2-enoyl-[acp] + NADPH + H+ (R04967, EC 1.3.1.10). Catalysed by enoyl-[acyl-carrier protein] reductase I: fabI.
(25) Tetradecanoyl-[acp] + Malonyl-[acyl-carrier protein] => 3-Oxohexadecanoyl-[acp]. Tetradecanoyl-[acp] + Malonyl-[acyl-carrier protein] <=> 3-Oxohexadecanoyl-[acp] + CO2 + Acyl-carrier protein (R04968, EC 2.3.1.179). Catalysed by 3-oxoacyl-[acyl-carrier-protein] synthase II: fabF.
(26) 3-Oxohexadecanoyl-[acp] <=> (3R)-3-Hydroxypalmitoyl-[acyl-carrier protein]. (3R)-3-Hydroxypalmitoyl-[acyl-carrier protein] + NADP+ <=> 3-Oxohexadecanoyl-[acp] + NADPH + H+ (R04543, EC 1.1.1.100). Catalysed by 3-oxoacyl-[acyl-carrier protein] reductase: SJA_C1-11920, fabG, SJA_C1-26960, SJA_C1-26970.
(27) (3R)-3-Hydroxypalmitoyl-[acyl-carrier protein] <=> trans-Hexadec-2-enoyl-[acp]. (3R)-3-Hydroxypalmitoyl-[acyl-carrier protein] <=> trans-Hexadec-2-enoyl-[acp] + H2O (R04544, EC 4.2.1.59). Catalysed by 3-hydroxyacyl-[acyl-carrier-protein] dehydratase: fabZ.
(28) trans-Hexadec-2-enoyl-[acp] <=> Hexadecanoyl-[acp]. Hexadecanoyl-[acp] + NAD+ <=> trans-Hexadec-2-enoyl-[acp] + NADH + H+ (R04969, EC 1.3.1.9). Catalysed by enoyl-[acyl-carrier protein] reductase I: fabI; enoyl-[acyl-carrier protein] reductase II: SJA_C1-24810. Alternatively: Hexadecanoyl-[acp] + NADP+ <=> trans-Hexadec-2-enoyl-[acp] + NADPH + H+ (R04970, EC 1.3.1.10). Catalysed by enoyl-[acyl-carrier protein] reductase I: fabI.

[Reaction sequence 2 (genes listed for only part of it)]
(1) Acetyl-CoA <=> Malonyl-CoA. ATP + Acetyl-CoA + HCO3- <=> ADP + Orthophosphate + Malonyl-CoA (R00742, EC 6.4.1.2). Catalysed by acetyl-CoA carboxylase, biotin carboxylase subunit: accC (SJA_C1-33210); acetyl-CoA carboxylase carboxyl transferase subunit alpha: accA (SJA_C1-23990); acetyl-CoA carboxylase carboxyl transferase subunit beta: accD (SJA_C1-21380); acetyl-CoA carboxylase biotin carboxyl carrier protein: bccP (SJA_C1-33200).
(2) Malonyl-CoA => Malonyl-[acyl-carrier protein]. Malonyl-CoA + Acyl-carrier protein <=> CoA + Malonyl-[acyl-carrier protein] (R01626, EC 2.3.1.39). Catalysed by [acyl-carrier-protein] S-malonyltransferase: fabD (SJA_C1-16040).
(3) From the substrate of step 1: Acetyl-CoA => Acetyl-[acyl-carrier protein]. Reaction R01624. No gene is listed for this step.
(4) Acetyl-[acyl-carrier protein] + Malonyl-[acyl-carrier protein] => Acetoacetyl-[acp]. Reaction R04355 (fabF), as in step 1 of reaction sequence 1.
  Alternative to steps 3-4: Acetyl-CoA + Malonyl-[acyl-carrier protein] => Acetoacetyl-[acp]. Acetyl-CoA + Malonyl-[acyl-carrier protein] <=> Acetoacetyl-[acp] + CoA + CO2 (R10707, EC 2.3.1.180). Catalysed by 3-oxoacyl-[acyl-carrier-protein] synthase III: fabH (SJA_C1-32390).

[Further reactions]
  Hexadecanoic acid => Palmitoyl-CoA. ATP + Hexadecanoic acid + CoA <=> AMP + Palmitoyl-CoA + Diphosphate (R01280, EC 6.2.1.3). Catalysed by long-chain-fatty-acid---CoA ligase: SJA_C1-01470, fadD (SJA_C1-03260), fadD (SJA_C1-12520), SJA_C2-03570.
  Acyl-[acyl-carrier protein] + Malonyl-[acyl-carrier protein] => 3-Oxoacyl-[acyl-carrier protein]. Acyl-[acyl-carrier protein] + Malonyl-[acyl-carrier protein] <=> 3-Oxoacyl-[acyl-carrier protein] + CO2 + Acyl-carrier protein (R02768, EC 2.3.1.179). Catalysed by 3-oxoacyl-[acyl-carrier-protein] synthase II: fabF.
  3-Oxoacyl-[acyl-carrier protein] <=> (3R)-3-Hydroxyacyl-[acyl-carrier protein]. (3R)-3-Hydroxyacyl-[acyl-carrier protein] + NADP+ <=> 3-Oxoacyl-[acyl-carrier protein] + NADPH + H+ (R02767, EC 1.1.1.100). Catalysed by 3-oxoacyl-[acyl-carrier protein] reductase: SJA_C1-11920, fabG, SJA_C1-26960, SJA_C1-26970.
  (3R)-3-Hydroxyacyl-[acyl-carrier protein] <=> trans-2,3-Dehydroacyl-[acyl-carrier protein]. (3R)-3-Hydroxyacyl-[acyl-carrier protein] <=> trans-2,3-Dehydroacyl-[acyl-carrier protein] + H2O (R10208, EC 4.2.1.59). Catalysed by 3-hydroxyacyl-[acyl-carrier-protein] dehydratase: fabZ.
  trans-2,3-Dehydroacyl-[acyl-carrier protein] <=> Acyl-[acyl-carrier protein]. Acyl-[acyl-carrier protein] + NAD+ <=> trans-2,3-Dehydroacyl-[acyl-carrier protein] + NADH + H+ (R01403, EC 1.3.1.9). Catalysed by enoyl-[acyl-carrier protein] reductase I: fabI; enoyl-[acyl-carrier protein] reductase II: SJA_C1-24810.
  trans-2,3-Dehydroacyl-[acyl-carrier protein] <=> Acyl-[acyl-carrier protein]. Acyl-[acyl-carrier protein] + NADP+ <=> trans-2,3-Dehydroacyl-[acyl-carrier protein] + NADPH + H+ (R01404, EC 1.3.1.10). Catalysed by enoyl-[acyl-carrier protein] reductase I: fabI.
  Hexadecanoyl-[acp] + Malonyl-[acyl-carrier protein] => 3-Oxostearoyl-[acp]. Hexadecanoyl-[acp] + Malonyl-[acyl-carrier protein] <=> 3-Oxostearoyl-[acp] + Acyl-carrier protein + CO2 (R07762, EC 2.3.1.179). Catalysed by 3-oxoacyl-[acyl-carrier-protein] synthase II: fabF.
  3-Oxostearoyl-[acp] <=> (3R)-3-Hydroxyoctadecanoyl-[acyl-carrier protein]. 3-Oxostearoyl-[acp] + NADPH + H+ <=> (3R)-3-Hydroxyoctadecanoyl-[acyl-carrier protein] + NADP+ (R07763, EC 1.1.1.100). Catalysed by 3-oxoacyl-[acyl-carrier protein] reductase: SJA_C1-11920, fabG, SJA_C1-26960, SJA_C1-26970.
  (3R)-3-Hydroxyoctadecanoyl-[acyl-carrier protein] <=> (2E)-Octadecenoyl-[acp]. (3R)-3-Hydroxyoctadecanoyl-[acyl-carrier protein] <=> (2E)-Octadecenoyl-[acp] + H2O (R07764, EC 2.3.1.-, 4.2.1.-). Catalysed by 3-hydroxyacyl-[acyl-carrier-protein] dehydratase: fabZ.
  (2E)-Octadecenoyl-[acp] <=> Octadecanoyl-[acyl-carrier protein]. (2E)-Octadecenoyl-[acp] + NADH + H+ <=> Octadecanoyl-[acyl-carrier protein] + NAD+ (R07765, EC 1.3.1.9). Catalysed by enoyl-[acyl-carrier protein] reductase I: fabI; enoyl-[acyl-carrier protein] reductase II: SJA_C1-24810.
  Long-chain fatty acid => Long-chain acyl-CoA. ATP + Long-chain fatty acid + CoA <=> AMP + Diphosphate + Long-chain acyl-CoA (R00390, EC 6.2.1.3). Catalysed by long-chain-fatty-acid---CoA ligase: SJA_C1-01470, fadD, SJA_C2-03570.

[Other genes on the map]
  SJA_C1-14970: hypothetical protein [K02078]
  acpP (SJA_C1-16070): acyl carrier protein [K02078]
  SJA_C1-27730: acyl carrier protein [K02078]
  SJA_C2-02140: putative acyl carrier protein [K02078]

[Compounds on the reference map, across all species]
Acetyl-CoA; Malonyl-CoA; Palmitoyl-CoA; Acyl-[acyl-carrier protein]; Acyl-carrier protein; Hexadecanoic acid; Malonate; Long-chain fatty acid; 3-Oxoacyl-[acyl-carrier protein]; trans-2,3-Dehydroacyl-[acyl-carrier protein]; (9Z)-Octadecenoic acid; Oleoyl-[acyl-carrier protein]; Malonyl-[acyl-carrier protein]; (3R)-3-Hydroxyacyl-[acyl-carrier protein]; Octadecanoic acid; Decanoic acid; Dodecanoic acid; Long-chain acyl-CoA; Acetyl-[acyl-carrier protein]; Octadecanoyl-[acyl-carrier protein]; cis-Dec-3-enoyl-[acp]; But-2-enoyl-[acyl-carrier protein]; (3R)-3-Hydroxybutanoyl-[acyl-carrier protein]; (3R)-3-Hydroxydecanoyl-[acyl-carrier protein]; (3R)-3-Hydroxyoctanoyl-[acyl-carrier protein]; (3R)-3-Hydroxypalmitoyl-[acyl-carrier protein]; (3R)-3-Hydroxytetradecanoyl-[acyl-carrier protein]; Dodecanoyl-[acyl-carrier protein]; Acetoacetyl-[acp]; Butyryl-[acp]; 3-Oxohexanoyl-[acp]; (3R)-3-Hydroxyhexanoyl-[acyl-carrier protein]; trans-Hex-2-enoyl-[acp]; Hexanoyl-[acp]; 3-Oxooctanoyl-[acp]; trans-Oct-2-enoyl-[acp]; Octanoyl-[acp]; 3-Oxodecanoyl-[acp]; trans-Dec-2-enoyl-[acp]; Decanoyl-[acp]; 3-Oxododecanoyl-[acp]; (3R)-3-Hydroxydodecanoyl-[acyl-carrier protein]; trans-Dodec-2-enoyl-[acp]; 3-Oxotetradecanoyl-[acp]; trans-Tetradec-2-enoyl-[acp]; Tetradecanoyl-[acp]; 3-Oxohexadecanoyl-[acp]; trans-Hexadec-2-enoyl-[acp]; Hexadecanoyl-[acp]; Octanoic acid; Tetradecanoic acid; (9Z)-Hexadecenoic acid; 3-Oxostearoyl-[acp]; (3R)-3-Hydroxyoctadecanoyl-[acyl-carrier protein]; (2E)-Octadecenoyl-[acp]; Hexadecenoyl-[acyl-carrier protein]; Long-chain acyl-[acyl-carrier protein]; n-7 Unsaturated acyl-[acyl-carrier protein]

This pathway is Fatty acid biosynthesis - Sphingobium indicum UT26S.
KEGG pathway sjp00061
Class: Metabolism > Lipid metabolism

[Modules complete in this genome]
  beta-Oxidation, acyl-CoA synthesis (M00086)
  Fatty acid biosynthesis, initiation (M00082)
  Fatty acid biosynthesis, elongation (M00083)

[Related pathways]
  Citrate cycle (TCA cycle); Fatty acid degradation; beta-Alanine metabolism; Glycerolipid metabolism; Glycerophospholipid metabolism; Pyruvate metabolism; Lipoic acid metabolism
